Tryptophan metabolism - Microbulbifer spongiae
KEGG pathway mspn00380
Organism: Microbulbifer spongiae (Prokaryotes > Bacteria > other Gammaproteobacteria > Microbulbifer)
Derived from the reference map by orthology, which does not show that the pathway is active here.
Only part of this genome's gene assignments is listed here.
Class: Metabolism > Amino acid metabolism

Reactions:
* 3-Hydroxyanthranilate => Cinnavalininate. 2 3-Hydroxyanthranilate + 4 Oxygen <=> Cinnavalininate + 2 Superoxide + 2 Hydrogen peroxide + 2 H+ (R02670, EC 1.11.1.21, 1.11.1.6). Catalysed by catalase: M8T91_16650; catalase-peroxidase: katG (M8T91_03040).
* 2-Oxoadipate => Glutaryl-CoA. 2-Oxoadipate + CoA + NAD+ <=> Glutaryl-CoA + CO2 + NADH + H+ (R01933, EC 1.2.1.-). Catalysed by dihydrolipoyl dehydrogenase: lpdA (M8T91_07670); 2-oxoglutarate dehydrogenase E2 component (dihydrolipoamide succinyltransferase): odhB (M8T91_07665).
* Crotonoyl-CoA => (S)-3-Hydroxybutanoyl-CoA. (S)-3-Hydroxybutanoyl-CoA <=> Crotonoyl-CoA + H2O (R03026, EC 4.2.1.17). Catalysed by 3-hydroxyacyl-CoA dehydrogenase / enoyl-CoA hydratase / 3-hydroxybutyryl-CoA epimerase / enoyl-CoA isomerase: fadB (M8T91_05300).
* (S)-3-Hydroxybutanoyl-CoA => Acetoacetyl-CoA. (S)-3-Hydroxybutanoyl-CoA + NAD+ <=> Acetoacetyl-CoA + NADH + H+ (R01975, EC 1.1.1.35). Catalysed by 3-hydroxyacyl-CoA dehydrogenase / enoyl-CoA hydratase / 3-hydroxybutyryl-CoA epimerase / enoyl-CoA isomerase: fadB.
